3-deoxy-D-manno-octulosonate biosynthesis in Fusobacterium equinum

Class: Carbohydrate biosynthesis. Proteins placed by automatic annotation (unreviewed entries).

Sub-pathway: 3-deoxy-D-manno-octulosonate from D-ribulose 5-phosphate
Step 2 of 3: 3-deoxy-8-phosphooctulonate synthase (EC 2.5.1.55). Genes: kdsA (HMPREF3206_00731, A0A133NGH9)
  D-arabinose 5-phosphate + phosphoenolpyruvate + H2O = 3-deoxy-alpha-D-manno-2-octulosonate-8-phosphate + phosphate [RHEA:14053]
